EMBL GEMs Neorhizobium galegae bv orientalis str HAMBI 540: Inorganic Ion Transport and Metabolism
Organism: Neorhizobium galegae bv orientalis str HAMBI 540
43 reactions and 39 genes.
The model file names no subsystems; reactions are grouped by the subsystem or pathway that their identifiers have in BiGG, VMH, KEGG or MetaCyc, so a group may be only a fragment of its pathway.

1. Arsenate reductase (ASR), EC 1.20.4.1
   Arsenate + 2 Reduced glutathione => Arsenite + Oxidized glutathione + H2O  (cytosol)

2. Calcium (Ca+2) transport out via proton antiport (periplasm) (CA2t3pp)
   Calcium [cytosol] + H+ [periplasm] => H+ [cytosol] + Calcium [periplasm]
   Genes: WP_038588269.1

3. Chloride transport out via proton antiport (2:1) (periplasm) (CLt3_2pp)
   H+ [cytosol] + 2 Chloride [periplasm] => 2 Chloride [cytosol] + H+ [periplasm]
   Genes: WP_051909940.1

4. Cuprous Oxidase (Cu+1) (CU1Opp), EC 1.16.3
   4 Cu+ + 4 H+ + O2 => 4 Cu2+ + 2 H2O  (periplasm)
   Genes: WP_038587485.1 or WP_038587501.1

5. Copper transport in via permease (no H+) (CU2tpp)
   Cu2+ [periplasm] => Cu2+ [cytosol]

6. Copper (Cu+2) ABC transporter (periplasm) (CU2abcpp), EC 3.6.3.4
   ATP [cytosol] + Cu2+ [cytosol] + H2O [cytosol] => ADP [cytosol] + H+ [cytosol] + Phosphate [cytosol] + Cu2+ [periplasm]
   Genes: WP_038584956.1 or WP_041363917.1

7. FMNH2-dependent monooxygenase (FDMO), EC 1.14.14.5
   Reduced FMN + Isethionic acid + O2 => FMN + Glycolaldehyde + H+ + H2O + Sulfite  (cytosol)
   Genes: WP_038590268.1

8. FMNH2-dependent monooxygenase (methanesulfonate) (FDMO2), EC 1.14.14.5
   Reduced FMN + Methanesulfonate + O2 => Formaldehyde + FMN + H+ + H2O + Sulfite  (cytosol)
   Genes: WP_038590268.1

9. FMNH2-dependent monooxygenase (ethanesulfonate) (FDMO3)
   Ethanesulfonate + Reduced FMN + O2 => Acetaldehyde + FMN + H+ + H2O + Sulfite  (cytosol)
   Genes: WP_038590268.1

10. FMNH2-dependent monooxygenase (butanesulfonate) (FDMO4), EC 1.14.14.5
   Butanesulfonate + Reduced FMN + O2 => Butanal + FMN + H+ + H2O + Sulfite  (cytosol)
   Genes: WP_038590268.1

11. FMNH2-dependent monooxygenase (sulfoacetate) (FDMO6)
   Reduced FMN + O2 + Sulfoacetate => FMN + Glyoxylate + H+ + H2O + Sulfite  (cytosol)
   Genes: WP_038590268.1

12. Iron transport from ferric-dicitrate via ABC system (periplasm) (FE3DCITabcpp)
   ATP [cytosol] + H2O [cytosol] + Fe(III)dicitrate [periplasm] => ADP [cytosol] + 2 Citrate [cytosol] + Fe3+ [cytosol] + H+ [cytosol] + Phosphate [cytosol]
   Genes: WP_041365978.1 and WP_041365980.1 and WP_041365982.1

13. Mercury (Hg+2) ABC transporter (periplasm) (HG2abcpp)
   ATP [cytosol] + H2O [cytosol] + Hg2+ [cytosol] => ADP [cytosol] + H+ [cytosol] + Phosphate [cytosol] + Hg2+ [periplasm]
   Genes: WP_041363917.1

14. Mercury (Hg+2) transport out via proton antiport (periplasm) (HG2t3pp)
   Hg2+ [cytosol] + H+ [periplasm] => H+ [cytosol] + Hg2+ [periplasm]
   Genes: WP_038593689.1

15. Magnesium (+2) transport in via diffusion (MG2tpp)
   Magnesium [periplasm] => Magnesium [cytosol]
   Genes: WP_038548785.1

16. Manganese (Mn+2) transport out via proton antiport (periplasm) (MN2t3pp)
   Mn2+ [cytosol] + H+ [periplasm] => H+ [cytosol] + Mn2+ [periplasm]
   Genes: WP_038584794.1 or WP_038593689.1

17. Molybdate transport via ABC system (periplasm) (MOBDabcpp), EC 3.6.3.29
   ATP [cytosol] + H2O [cytosol] + Molybdate [periplasm] => ADP [cytosol] + H+ [cytosol] + Molybdate [cytosol] + Phosphate [cytosol]
   Genes: (WP_038584573.1 and WP_038589994.1 and WP_038589998.1) or (WP_041363776.1 and WP_041363778.1 and WP_041363783.1) or (WP_038584565.1 and WP_038584568.1 and WP_038584570.1 and WP_038584573.1) or (WP_038584565.1 and WP_038584573.1 and WP_038589994.1 and WP_038589998.1) or (WP_038584573.1 and WP_038589994.1 and WP_038589998.1 and WP_038590001.1)

18. Sodium transport out via proton antiport (cytoplasm to periplasm) (NAt3pp)
   Sodium [cytosol] + H+ [periplasm] => H+ [cytosol] + Sodium [periplasm]
   Genes: WP_038585807.1 or WP_038588269.1 or WP_038594218.1

19. Ammonia reversible transport (periplasm) (NH4tpp)
   Ammonium [periplasm] <=> Ammonium [cytosol]
   Genes: WP_038590973.1 (can also be spontaneous)

20. O2 transport via diffusion (periplasm) (O2tpp)
   O2 [periplasm] <=> O2 [cytosol]
   Genes: none (spontaneous)

21. Phosphate reversible transport via symport (periplasm) (PIt2rpp)
   H+ [periplasm] + Phosphate [periplasm] <=> H+ [cytosol] + Phosphate [cytosol]
   Genes: WP_038587237.1 or WP_051909437.1

22. Salmochelin S4 Fe III transport via ABC system periplasm (SALCHS4FEabcpp)
   ATP [cytosol] + H2O [cytosol] + Salmochelin-S4-Fe-III [periplasm] => ADP [cytosol] + H+ [cytosol] + Phosphate [cytosol] + Salmochelin-S4-Fe-III [cytosol]
   Genes: WP_041366148.1 and WP_041366149.1 and WP_041366150.1 and WP_041366151.1

23. Salmochelin S4 Fe III reduction Fe III unloading (SALCHS4FER1)
   FADH2 + 2 Salmochelin-S4-Fe-III => FAD + 2 Fe2+ + 2 H+ + 2 Salmochelin-S4  (cytosol)

24. Iron (Fe+2) transport out via proton antiport (periplasm) (FE2t3pp)
   Fe2+ [cytosol] + H+ [periplasm] => H+ [cytosol] + Fe2+ [periplasm]
   Genes: WP_038593689.1

25. Iron (II) transport via ABC system (periplasm) (FE2abcpp)
   ATP [cytosol] + H2O [cytosol] + Fe2+ [periplasm] => ADP [cytosol] + Fe2+ [cytosol] + H+ [cytosol] + Phosphate [cytosol]
   Genes: WP_038591457.1 or WP_038593075.1

26. Ferroxidase (FEROpp), EC 1.16.3.1
   4 Fe2+ + 4 H+ + O2 => 4 Fe3+ + 2 H2O  (periplasm)
   Genes: WP_038587485.1 or WP_038587501.1

27. Salmochelin S4 transport secretion periplasm (SALCHS4tex)
   H+ [periplasm] + Salmochelin-S4 [periplasm] => H+ [cytosol] + Salmochelin-S4 [extracellular space]

28. Sulfate transport via ABC system (periplasm) (SULabcpp), EC 3.6.3.25
   ATP [cytosol] + H2O [cytosol] + Sulfate [periplasm] => ADP [cytosol] + H+ [cytosol] + Phosphate [cytosol] + Sulfate [cytosol]
   Genes: (WP_038584573.1 and WP_038589994.1 and WP_038589998.1) or (WP_041363776.1 and WP_041363778.1 and WP_041363783.1) or (WP_038584565.1 and WP_038584568.1 and WP_038584570.1 and WP_038584573.1) or (WP_038584565.1 and WP_038584573.1 and WP_038589994.1 and WP_038589998.1) or (WP_038584573.1 and WP_038589994.1 and WP_038589998.1 and WP_038590001.1)

29. Thiosulfate transport via ABC system (periplasm) (TSULabcpp), EC 3.6.3.25
   ATP [cytosol] + H2O [cytosol] + Thiosulfate [periplasm] => ADP [cytosol] + H+ [cytosol] + Phosphate [cytosol] + Thiosulfate [cytosol]
   Genes: (WP_038584573.1 and WP_038589994.1 and WP_038589998.1) or (WP_038584565.1 and WP_038584568.1 and WP_038584570.1 and WP_038584573.1) or (WP_038584565.1 and WP_038584573.1 and WP_038589994.1 and WP_038589998.1) or (WP_038584573.1 and WP_038589994.1 and WP_038589998.1 and WP_038590001.1)

30. Cadmium (Cd+2) ABC transporter (periplasm) (CD2abcpp), EC 3.6.3.46
   ATP [cytosol] + Cadmium [cytosol] + H2O [cytosol] => ADP [cytosol] + H+ [cytosol] + Phosphate [cytosol] + Cadmium [periplasm]
   Genes: WP_041363917.1

31. Cadmium (+2) transport in via permease (no H+) (CD2tpp)
   Cadmium [periplasm] => Cadmium [cytosol]

32. Cadmium (Cd+2) transport out via proton antiport (periplasm) (CD2t3pp)
   Cadmium [cytosol] + H+ [periplasm] => H+ [cytosol] + Cadmium [periplasm]
   Genes: WP_038584794.1 or WP_038593689.1

33. Cobalt (Co+2) ABC transporter (periplasm) (COBALT2abcpp)
   ATP [cytosol] + Co2+ [cytosol] + H2O [cytosol] => ADP [cytosol] + H+ [cytosol] + Phosphate [cytosol] + Co2+ [periplasm]
   Genes: WP_041363917.1

34. Cobalt transport in via permease (no H+) (COBALT2tpp)
   Co2+ [periplasm] => Co2+ [cytosol]
   Genes: WP_038548785.1

35. Cobalt (Co+2) transport out via proton antiport (periplasm) (COBALT2t3pp)
   Co2+ [cytosol] + H+ [periplasm] => H+ [cytosol] + Co2+ [periplasm]
   Genes: WP_038584794.1 or WP_038593689.1

36. Potassium transport in via proton symport (periplasm) (Kt2pp)
   H+ [periplasm] + Potassium [periplasm] => H+ [cytosol] + Potassium [cytosol]
   Genes: WP_038584134.1

37. Potassium transport out via proton antiport (periplasm) (Kt3pp)
   Potassium [cytosol] + H+ [periplasm] => H+ [cytosol] + Potassium [periplasm]
   Genes: WP_038584116.1 or WP_038585807.1 or WP_038588269.1 or WP_038594218.1

38. Nickle (Ni+2) ABC transporter (periplasm) (NI2abcpp), EC 3.6.3.24
   ATP [cytosol] + H2O [cytosol] + Nickel [cytosol] => ADP [cytosol] + H+ [cytosol] + Phosphate [cytosol] + Nickel [periplasm]
   Genes: WP_041363917.1

39. Nickel (+2) transport in via permease (no H+) (NI2tpp)
   Nickel [periplasm] => Nickel [cytosol]
   Genes: WP_038548785.1

40. Nickle (Ni+2) transport out via proton antiport (periplasm) (NI2t3pp)
   Nickel [cytosol] + H+ [periplasm] => H+ [cytosol] + Nickel [periplasm]
   Genes: WP_038584794.1 or WP_038593689.1

41. Zinc (Zn+2) ABC transporter, efflux (periplasm) (ZN2abcpp), EC 3.6.3.5
   ATP [cytosol] + H2O [cytosol] + Zinc [cytosol] => ADP [cytosol] + H+ [cytosol] + Phosphate [cytosol] + Zinc [periplasm]
   Genes: WP_041363917.1

42. Zinc (Zn+2) transport via ABC system (periplasm) (ZNabcpp), EC 3.6.3.5
   ATP [cytosol] + H2O [cytosol] + Zinc [periplasm] => ADP [cytosol] + H+ [cytosol] + Phosphate [cytosol] + Zinc [cytosol]
   Genes: WP_038587246.1 and WP_038587247.1 and WP_051909319.1

43. Zinc (Zn+2) transport out via proton antiport (periplasm) (ZN2t3pp)
   Zinc [cytosol] + H+ [periplasm] => H+ [cytosol] + Zinc [periplasm]
   Genes: WP_038584794.1 or WP_038593689.1

Genes: WP_038588269.1, WP_041363917.1, WP_038584794.1, WP_038593689.1, WP_051909940.1, WP_038548785.1, WP_038587485.1, WP_038587501.1, WP_038584956.1, WP_038590268.1, WP_038591457.1, WP_038593075.1, WP_041365978.1, WP_041365980.1, WP_041365982.1, WP_038584134.1, WP_038584116.1, WP_038585807.1, WP_038594218.1, WP_038584573.1, WP_038589994.1, WP_038589998.1, WP_041363776.1, WP_041363778.1, WP_041363783.1, WP_038584565.1, WP_038584568.1, WP_038584570.1, WP_038590001.1, WP_038590973.1, WP_038587237.1, WP_051909437.1, WP_041366148.1, WP_041366149.1, WP_041366150.1, WP_041366151.1, WP_038587246.1, WP_038587247.1, WP_051909319.1